# Protein biosynthesis > cytosolic ribosome > large subunit (LSU) > LSU proteome component > RPL37a component

Organism: Chondrus crispus
Source: MapMan bin assignment (Mercator4 X4, Ensembl Plants 39)

Genes assigned to this bin (1):
- CHC_T00010262001 (60S ribosomal protein L37a)

Identifier: 17.1.1.1.40
Parent bin: Protein biosynthesis > cytosolic ribosome > large subunit (LSU) > LSU proteome component
